Organism: Mus musculus (translated from human by orthology)
Evidence: text mining, prediction, high-throughput screens or automatic expansion of pathway diagrams; not curated as such by hand

Text-mined or predicted regulation:
Transcription factors without a cited paper, each regulates transcription of [this gene product]: Cebpa, Ctcf, E2f4, Ets1, Foxa1, Hnf4a, Tfap2c [PAZAR, DoRothEA confidence D]; Irf2, Six5 [ReMap, DoRothEA confidence D]

Target: Cmpk1
Identifier: A0A0R4J093